L-leucine biosynthesis in Leptospira weilii serovar Ranarum str. ICFT

Class: Amino-acid biosynthesis. Proteins placed by automatic annotation (unreviewed entries).

Sub-pathway: L-leucine from 3-methyl-2-oxobutanoate
Step 1 of 4: 2-isopropylmalate synthase (EC 2.3.3.13). Genes: leuA (LEP1GSC060_1130, N1WNZ2)
  3-methyl-2-oxobutanoate + acetyl-CoA + H2O = (2S)-2-isopropylmalate + CoA + H(+) [RHEA:21524]
Step 2 of 4: 3-isopropylmalate dehydratase (EC 4.2.1.33). Genes: leuC_1 (LEP1GSC060_1228, N1WBI3), leuD_2 (LEP1GSC060_3650, N1WJS6), leuD_1 (LEP1GSC060_1227, N1WJY1), leuC_2 (LEP1GSC060_3649, N1WQ22)
  (2R,3S)-3-isopropylmalate = (2S)-2-isopropylmalate [RHEA:32287]
Step 3 of 4: 3-isopropylmalate dehydrogenase (EC 1.1.1.85). Genes: leuB (LEP1GSC060_1173, N1WFA7)
  (2R,3S)-3-isopropylmalate + NAD(+) = 4-methyl-2-oxopentanoate + CO2 + NADH [RHEA:32271]
Step 4 of 4: branched-chain-amino-acid transaminase (EC 2.6.1.42). Genes: ilvE (LEP1GSC060_2970, N1WN66)
  L-isoleucine + 2-oxoglutarate = (S)-3-methyl-2-oxopentanoate + L-glutamate [RHEA:24801]
  L-leucine + 2-oxoglutarate = 4-methyl-2-oxopentanoate + L-glutamate [RHEA:18321]
  L-valine + 2-oxoglutarate = 3-methyl-2-oxobutanoate + L-glutamate [RHEA:24813]
